One subsystem of EMBL GEMs Actinomadura oligospora ATCC 43269, a genome-scale metabolic model of Actinomadura oligospora ATCC 43269: 139 reactions and 76 genes.
The model file names no subsystems; reactions are grouped by the subsystem or pathway that their identifiers have in BiGG, VMH, KEGG or MetaCyc, so a group may be only a fragment of its pathway.

reaction | equation | compartment | EC | gene rule | PMID
1,2 diacylglycerol transport via flipping (periplasm to cytoplasm, n-C12:0) | 1,2-Diacyl-sn-glycerol (didodecanoyl, n-C12:0) [periplasm] → 1,2-Diacyl-sn-glycerol (didodecanoyl, n-C12:0) [cytosol] | several | - | - | -
1,2 diacylglycerol transport via flipping (periplasm to cytoplasm, n-C14:0) | 1,2-Diacyl-sn-glycerol (ditetradecanoyl, n-C14:0) [periplasm] → 1,2-Diacyl-sn-glycerol (ditetradecanoyl, n-C14:0) [cytosol] | several | - | - | -
1,2 diacylglycerol transport via flipping (periplasm to cytoplasm, n-C14:1) | 1,2-Diacyl-sn-glycerol (ditetradec-7-enoyl, n-C14:1) [periplasm] → 1,2-Diacyl-sn-glycerol (ditetradec-7-enoyl, n-C14:1) [cytosol] | several | - | - | -
1,2 diacylglycerol transport via flipping (periplasm to cytoplasm, n-C16:0) | 1,2-Diacyl-sn-glycerol (dihexadecanoyl, n-C16:0) [periplasm] → 1,2-Diacyl-sn-glycerol (dihexadecanoyl, n-C16:0) [cytosol] | several | - | - | -
1,2 diacylglycerol transport via flipping (periplasm to cytoplasm, n-C16:1) | 1,2-Diacyl-sn-glycerol (dihexadec-9-enoyl, n-C16:1) [periplasm] → 1,2-Diacyl-sn-glycerol (dihexadec-9-enoyl, n-C16:1) [cytosol] | several | - | - | -
1,2 diacylglycerol transport via flipping (periplasm to cytoplasm, n-C18:0) | 1,2-Diacyl-sn-glycerol (dioctadecanoyl, n-C18:0) [periplasm] → 1,2-Diacyl-sn-glycerol (dioctadecanoyl, n-C18:0) [cytosol] | several | - | - | -
1,2 diacylglycerol transport via flipping (periplasm to cytoplasm, n-C18:1) | 1,2-Diacyl-sn-glycerol (dioctadec-11-enoyl, n-C18:1) [periplasm] → 1,2-Diacyl-sn-glycerol (dioctadec-11-enoyl, n-C18:1) [cytosol] | several | - | - | -
2-Acyl-sn-glycero-3-phosphoethanolamine (n-C12:0) transporter via facilitated diffusion (periplasm) | 2-Acyl-sn-glycero-3-phosphoethanolamine (n-C12:0) [periplasm] → 2-Acyl-sn-glycero-3-phosphoethanolamine (n-C12:0) [cytosol] | several | - | - | -
2-Acyl-sn-glycero-3-phosphoethanolamine (n-C14:0) transporter via facilitated diffusion (periplasm) | 2-Acyl-sn-glycero-3-phosphoethanolamine (n-C14:0) [periplasm] → 2-Acyl-sn-glycero-3-phosphoethanolamine (n-C14:0) [cytosol] | several | - | - | -
2-Acyl-sn-glycero-3-phosphoethanolamine (n-C14:1) transporter via facilitated diffusion (periplasm) | 2-Acyl-sn-glycero-3-phosphoethanolamine (n-C14:1) [periplasm] → 2-Acyl-sn-glycero-3-phosphoethanolamine (n-C14:1) [cytosol] | several | - | - | -
2-Acyl-sn-glycero-3-phosphoethanolamine (n-C16:0) transporter via facilitated diffusion (periplasm) | 2-Acyl-sn-glycero-3-phosphoethanolamine (n-C16:0) [periplasm] → 2-Acyl-sn-glycero-3-phosphoethanolamine (n-C16:0) [cytosol] | several | - | - | -
2-Acyl-sn-glycero-3-phosphoethanolamine (n-C16:1) transporter via facilitated diffusion (periplasm) | 2-Acyl-sn-glycero-3-phosphoethanolamine (n-C16:1) [periplasm] → 2-Acyl-sn-glycero-3-phosphoethanolamine (n-C16:1) [cytosol] | several | - | - | -
2-Acyl-sn-glycero-3-phosphoethanolamine (n-C18:0) transporter via facilitated diffusion (periplasm) | 2-Acyl-sn-glycero-3-phosphoethanolamine (n-C18:0) [periplasm] → 2-Acyl-sn-glycero-3-phosphoethanolamine (n-C18:0) [cytosol] | several | - | - | -
2-Acyl-sn-glycero-3-phosphoethanolamine (n-C18:1) transporter via facilitated diffusion (periplasm) | 2-Acyl-sn-glycero-3-phosphoethanolamine (n-C18:1) [periplasm] → 2-Acyl-sn-glycero-3-phosphoethanolamine (n-C18:1) [cytosol] | several | - | - | -
2-Acyl-sn-glycero-3-phosphoglycerol (n-C16:1) transporter via facilitated diffusion (periplasm) | 2-Acyl-sn-glycero-3-phosphoglycerol (n-C16:1) [periplasm] → 2-Acyl-sn-glycero-3-phosphoglycerol (n-C16:1) [cytosol] | several | - | - | -
2-Acyl-sn-glycero-3-phosphoglycerol (n-C18:1) transporter via facilitated diffusion (periplasm) | 2-Acyl-sn-glycero-3-phosphoglycerol (n-C18:1) [periplasm] → 2-Acyl-sn-glycero-3-phosphoglycerol (n-C18:1) [cytosol] | several | - | - | -
2DHGLCNkt tpp | H+ [periplasm] + 2-Dehydro-D-gluconate [periplasm] → H+ [cytosol] + 2-Dehydro-D-gluconate [cytosol] | several | - | - | -
H+/Isovalerate symport (periplasm) | H+ [periplasm] + 3-Methylbutanoic acid [periplasm] → H+ [cytosol] + 3-Methylbutanoic acid [cytosol] | several | - | WP_084338256.1 | -
Na+/Isovalerate symport (periplasm) | Sodium [periplasm] + 3-Methylbutanoic acid [periplasm] → Sodium [cytosol] + 3-Methylbutanoic acid [cytosol] | several | - | WP_084338256.1 | -
4-hydroxybenzoaldehyde transport in via proton symport  (periplasm) | H+ [periplasm] + 4-Hydroxybenzaldehyde [periplasm] → H+ [cytosol] + 4-Hydroxybenzaldehyde [cytosol] | several | - | - | -
4 hydroxyphenylacetate transport in via proton symport periplasm | H+ [periplasm] + 4-Hydroxyphenylacetate [periplasm] → H+ [cytosol] + 4-Hydroxyphenylacetate [cytosol] | several | - | WP_026411847.1 | -
4-hydroxy-L-threonine transport | H+ [periplasm] + 4-Hydroxy-L-threonine [periplasm] ⇌ 4-Hydroxy-L-threonine [cytosol] + H+ [cytosol] | several | - | - | -
Acetate reversible transport via proton symport (periplasm) | Acetate [periplasm] + H+ [periplasm] ⇌ Acetate [cytosol] + H+ [cytosol] | several | - | WP_084338256.1 | -
Na+/Acetate symport (periplasm) | Acetate [periplasm] + Sodium [periplasm] ⇌ Acetate [cytosol] + Sodium [cytosol] | several | - | WP_084337076.1 or WP_084338256.1 | -
Adenine transport via proton symport (reversible) (periplasm) | Adenine [periplasm] + H+ [periplasm] ⇌ Adenine [cytosol] + H+ [cytosol] | several | - | WP_026411775.1 | -
2-oxoglutarate reversible transport via symport (periplasm) | 2-Oxoglutarate [periplasm] + H+ [periplasm] ⇌ 2-Oxoglutarate [cytosol] + H+ [cytosol] | several | - | WP_026416709.1 | -
D-alanyl-D-alanine (DalaDala) transport via ABC system (periplasm) | ATP [cytosol] + H2O [cytosol] + D-Alanyl-D-alanine [periplasm] → ADP [cytosol] + D-Alanyl-D-alanine [cytosol] + H+ [cytosol] + Phosphate [cytosol] | several | - | (WP_026410747.1 and WP_026410749.1 and WP_026412994.1 and WP_051466766.1 and WP_051467161.1) or (WP_026410747.1 and WP_026410749.1 and WP_026412994.1 and WP_051466766.1 and WP_051467725.1) or (WP_026410749.1 and WP_026411402.1 and WP_026412994.1 and WP_051466766.1 and WP_051467161.1) or (WP_026410749.1 and WP_026411402.1 and WP_026412994.1 and WP_051466766.1 and WP_051467725.1) or (WP_026410749.1 and WP_026412991.1 and WP_026415080.1 and WP_051466766.1 and WP_051468553.1) or (WP_026412991.1 and WP_026413003.1 and WP_026413005.1 and WP_026416436.1 and WP_034483919.1) or (WP_026412991.1 and WP_026413003.1 and WP_026415078.1 and WP_026415080.1 and WP_051468553.1) | -
L-alanine transport in via proton symport (periplasm) | L-Alanine [periplasm] + H+ [periplasm] → L-Alanine [cytosol] + H+ [cytosol] | several | - | WP_026412832.1 | -
L-arginine transport via ABC system (periplasm) | ATP [cytosol] + H2O [cytosol] + L-Arginine [periplasm] → ADP [cytosol] + L-Arginine [cytosol] + H+ [cytosol] + Phosphate [cytosol] | several | 3.6.3.21 | WP_026413777.1 and WP_034483364.1 | -
Arginine/agmatine antiport (periplasm) | Agmatine [cytosol] + L-Arginine [periplasm] ⇌ L-Arginine [cytosol] + Agmatine [periplasm] | several | - | WP_051466545.1 or WP_051466796.1 | -
L-asparagine reversible transport via proton symport (periplasm) | L-Asparagine [periplasm] + H+ [periplasm] ⇌ L-Asparagine [cytosol] + H+ [cytosol] | several | - | WP_084338927.1 | -
Arsenite transporter via sodium antiport (periplasm) | Arsenite [cytosol] + Sodium [periplasm] → Sodium [cytosol] + Arsenite [periplasm] | several | - | WP_026411373.1 | -
L-aspartate transport in via proton symport (periplasm) | L-Aspartate [periplasm] + H+ [periplasm] → L-Aspartate [cytosol] + H+ [cytosol] | several | - | WP_034488141.1 | -
Beta-alanine transport in via proton symport (periplasm) | Beta-Alanine [periplasm] + H+ [periplasm] → Beta-Alanine [cytosol] + H+ [cytosol] | several | - | WP_026412832.1 | -
Butyrate transport via proton symport, reversible (periplasm) | Butyrate (n-C4:0) [periplasm] + H+ [periplasm] ⇌ Butyrate (n-C4:0) [cytosol] + H+ [cytosol] | several | - | WP_084338256.1 | -
Butyrate transport via sodium symport (periplasm) | Butyrate (n-C4:0) [periplasm] + Sodium [periplasm] → Butyrate (n-C4:0) [cytosol] + Sodium [cytosol] | several | - | WP_084338256.1 | -
Calcium transport via ABC system (periplasm) | ATP [cytosol] + H2O [cytosol] + Calcium [periplasm] → ADP [cytosol] + Calcium [cytosol] + H+ [cytosol] + Phosphate [cytosol] | several | 3.6.3.8 | WP_084338380.1 | -
Cellobiose transport via PEPPyr PTS | Phosphoenolpyruvate [cytosol] + Cellobiose [extracellular space] → Pyruvate [cytosol] + 6pgg c [cytosol] | several | - | - | -
Pyruvate reversible transport via proton symport (periplasm) | H+ [periplasm] + Pyruvate [periplasm] ⇌ H+ [cytosol] + Pyruvate [cytosol] | several | - | WP_084338256.1 | -
L-Cysteinylglycine (Cys-Gly) transport via ABC system (periplasm) | ATP [cytosol] + H2O [cytosol] + Cys-Gly [periplasm] → ADP [cytosol] + Cys-Gly [cytosol] + H+ [cytosol] + Phosphate [cytosol] | several | - | (WP_026410749.1 and WP_026412991.1 and WP_026415080.1 and WP_051466766.1 and WP_051468553.1) or (WP_026412991.1 and WP_026413003.1 and WP_026413005.1 and WP_026416436.1 and WP_034483919.1) or (WP_026412991.1 and WP_026413003.1 and WP_026415078.1 and WP_026415080.1 and WP_051468553.1) | -
Copper transport via ABC system (periplasm) | ATP [cytosol] + H2O [cytosol] + Cu2+ [periplasm] → ADP [cytosol] + Cu2+ [cytosol] + H+ [cytosol] + Phosphate [cytosol] | several | 3.6.3.4 | WP_026410992.1 and WP_084336952.1 and WP_084337092.1 | -
D-alanine transport in via proton symport (periplasm) | D-Alanine [periplasm] + H+ [periplasm] → D-Alanine [cytosol] + H+ [cytosol] | several | - | WP_026412832.1 | -
Deoxy D ribose transport via proton symport periplasm | H+ [periplasm] + Deoxyribose [periplasm] ⇌ H+ [cytosol] + Deoxyribose [cytosol] | several | - | - | -
D-serine transport in via proton symport (periplasm) | H+ [periplasm] + D-Serine [periplasm] → H+ [cytosol] + D-Serine [cytosol] | several | - | WP_026412832.1 | -
1-deoxy-d-xyluose transport | H+ [periplasm] + 1-deoxy-D-xylulose [periplasm] → 1-deoxy-D-xylulose [cytosol] + H+ [cytosol] | several | - | - | -
Iron (III) transport via ABC system (GTP) (periplasm) | GTP [cytosol] + H2O [cytosol] + Fe3+ [periplasm] → Fe3+ [cytosol] + GDP [cytosol] + H+ [cytosol] + Phosphate [cytosol] | several | - | WP_034488474.1 | -
Enterochelin transport2 via ABC system periplasm | ATP [cytosol] + Enterochelin [cytosol] + H2O [cytosol] → ADP [cytosol] + H+ [cytosol] + Phosphate [cytosol] + Enterochelin [periplasm] | several | - | WP_034483294.1 | -
Enterochelin transport (secretion) | Enterochelin [cytosol] + H+ [periplasm] → H+ [cytosol] + Enterochelin [periplasm] | several | - | WP_026415104.1 or WP_084338354.1 | -
Sn-glycerol-3-phosphoglycerol transport via ABC system (periplasm) | ATP [cytosol] + H2O [cytosol] + Glycerophosphoglycerol [periplasm] → ADP [cytosol] + Glycerophosphoglycerol [cytosol] + H+ [cytosol] + Phosphate [cytosol] | several | - | - | -
D-galactose transport in via proton symport (periplasm) | D-Galactose [periplasm] + H+ [periplasm] → D-Galactose [cytosol] + H+ [cytosol] | several | - | WP_064744324.1 | -
D-glucose transport via ABC system (periplasm) | ATP [cytosol] + H2O [cytosol] + D-Glucose [periplasm] → ADP [cytosol] + D-Glucose [cytosol] + H+ [cytosol] + Phosphate [cytosol] | several | 3.6.3.17 | WP_026413297.1 and WP_034485776.1 and WP_084337817.1 and WP_084337847.1 | -
D-gluconate transport via proton symport, reversible (periplasm) | D-Gluconate [periplasm] + H+ [periplasm] ⇌ D-Gluconate [cytosol] + H+ [cytosol] | several | - | WP_026412165.1 | -
D-glucose transport in via proton symport (periplasm) | D-Glucose [periplasm] + H+ [periplasm] → D-Glucose [cytosol] + H+ [cytosol] | several | - | WP_051468306.1 or WP_064744324.1 | -
D-glucuronate transport via proton symport, reversible (periplasm) | D-Glucuronate [periplasm] + H+ [periplasm] ⇌ D-Glucuronate [cytosol] + H+ [cytosol] | several | - | WP_051466560.1 | -
L-glutamate transport via proton symport, reversible (periplasm) | L-Glutamate [periplasm] + H+ [periplasm] ⇌ L-Glutamate [cytosol] + H+ [cytosol] | several | - | WP_034488141.1 | -
4-aminobutyrate/glutamate antiport (periplasm) | 4-Aminobutanoate [cytosol] + L-Glutamate [periplasm] ⇌ L-Glutamate [cytosol] + 4-Aminobutanoate [periplasm] | several | - | - | -
4-aminobutyrate transport in via proton symport (periplasm) | 4-Aminobutanoate [periplasm] + H+ [periplasm] → 4-Aminobutanoate [cytosol] + H+ [cytosol] | several | - | WP_051468082.1 | -
Glycolate transport via proton symport, reversible (periplasm) | Glycolate [periplasm] + H+ [periplasm] ⇌ Glycolate [cytosol] + H+ [cytosol] | several | - | - | -
Glycolate transport via sodium symport (periplasm) | Glycolate [periplasm] + Sodium [periplasm] → Glycolate [cytosol] + Sodium [cytosol] | several | - | WP_084337076.1 | -
Glycerol transport via channel (periplasm) | Glycerol [cytosol] ⇌ Glycerol [periplasm] | several | - | WP_026416636.1 (can also be spontaneous) | -
Glycine transport in via proton symport (periplasm) | Glycine [periplasm] + H+ [periplasm] → Glycine [cytosol] + H+ [cytosol] | several | - | WP_026412832.1 | -
Guanosine transport in via proton symport (periplasm) | Guanosine [periplasm] + H+ [periplasm] → Guanosine [cytosol] + H+ [cytosol] | several | - | - | -
Reduced glutathione via ABC system (periplasm) | ATP [cytosol] + H2O [cytosol] + Reduced glutathione [periplasm] → ADP [cytosol] + Reduced glutathione [cytosol] + H+ [cytosol] + Phosphate [cytosol] | several | - | (WP_026410751.1 and WP_026411885.1 and WP_026412995.1 and WP_026413002.1) or (WP_026411885.1 and WP_026412995.1 and WP_026413002.1 and WP_051467370.1) or (WP_026411885.1 and WP_026412995.1 and WP_026413002.1 and WP_084338336.1) | -
Guanine transport in via proton symport (periplasm) | Guanine [periplasm] + H+ [periplasm] → Guanine [cytosol] + H+ [cytosol] | several | - | WP_026411775.1 | -
Guanine transport via diffusion (periplasm) | Guanine [periplasm] ⇌ Guanine [cytosol] | several | - | - | -
H2O transport via diffusion (periplasm) | H2O [periplasm] ⇌ H2O [cytosol] | several | - | none (spontaneous) | -
Hydrogen transport diffusion (periplasm) | H2 [periplasm] ⇌ H2 [cytosol] | several | - | none (spontaneous) | -
Hexanoate transport via proton symport, reversible (periplasm) | H+ [periplasm] + Hexanoate (n-C6:0) [periplasm] ⇌ H+ [cytosol] + Hexanoate (n-C6:0) [cytosol] | several | - | - | -
L-histidine transport via ABC system (periplasm) | ATP [cytosol] + H2O [cytosol] + L-Histidine [periplasm] → ADP [cytosol] + H+ [cytosol] + L-Histidine [cytosol] + Phosphate [cytosol] | several | 3.6.3.21 | WP_026413777.1 and WP_034483364.1 | -
L-histidine reversible transport via proton symport (periplasm) | H+ [periplasm] + L-Histidine [periplasm] ⇌ H+ [cytosol] + L-Histidine [cytosol] | several | - | - | -
Hypoxanthine transport in via proton symport (periplasm) | H+ [periplasm] + Hypoxanthine [periplasm] → H+ [cytosol] + Hypoxanthine [cytosol] | several | - | WP_026411775.1 | -
Hypoxanthine transport (periplasm) | Hypoxanthine [periplasm] ⇌ Hypoxanthine [cytosol] | several | - | - | -
Lactose transport via proton aniport (periplasm) | Lactose [cytosol] + H+ [periplasm] → H+ [cytosol] + Lactose [periplasm] | several | - | WP_026414975.1 or WP_084338297.1 | -
Methanesulfonate transport via ABC system (periplasm) | ATP [cytosol] + H2O [cytosol] + Methanesulfonate [periplasm] → ADP [cytosol] + H+ [cytosol] + Methanesulfonate [cytosol] + Phosphate [cytosol] | several | - | WP_026411115.1 and WP_026413510.1 and WP_051467862.1 | -
Oxaloacetate transport via proton symport 2 H  periplasm | 2 H+ [periplasm] + Oxaloacetate [periplasm] → 2 H+ [cytosol] + Oxaloacetate [cytosol] | several | - | WP_034482690.1 | -
Phosphatidate transport via ABC system (n-C12:0, periplasm) | ATP [cytosol] + H2O [cytosol] + 1,2-didodecanoyl-sn-glycerol 3-phosphate [cytosol] → ADP [cytosol] + H+ [cytosol] + Phosphate [cytosol] + 1,2-didodecanoyl-sn-glycerol 3-phosphate [periplasm] | several | - | WP_026413787.1 or WP_084337530.1 | -
Phosphatidate transport via ABC system (n-C14:0, periplasm) | ATP [cytosol] + H2O [cytosol] + 1,2-ditetradecanoyl-sn-glycerol 3-phosphate [cytosol] → ADP [cytosol] + H+ [cytosol] + Phosphate [cytosol] + 1,2-ditetradecanoyl-sn-glycerol 3-phosphate [periplasm] | several | - | WP_026413787.1 or WP_084337530.1 | -
Phosphatidate transport via ABC system (n-C14:1, periplasm) | ATP [cytosol] + H2O [cytosol] + 1,2-ditetradec-7-enoyl-sn-glycerol 3-phosphate [cytosol] → ADP [cytosol] + H+ [cytosol] + Phosphate [cytosol] + 1,2-ditetradec-7-enoyl-sn-glycerol 3-phosphate [periplasm] | several | - | WP_026413787.1 or WP_084337530.1 | -
Phosphatidate transport via ABC system (n-C16:0, periplasm) | ATP [cytosol] + H2O [cytosol] + 1,2-dihexadecanoyl-sn-glycerol 3-phosphate [cytosol] → ADP [cytosol] + H+ [cytosol] + Phosphate [cytosol] + 1,2-dihexadecanoyl-sn-glycerol 3-phosphate [periplasm] | several | - | WP_026413787.1 or WP_084337530.1 | -
Phosphatidate transport via ABC system (n-C16:1, periplasm) | ATP [cytosol] + H2O [cytosol] + 1,2-dihexadec-9-enoyl-sn-glycerol 3-phosphate [cytosol] → ADP [cytosol] + H+ [cytosol] + Phosphate [cytosol] + 1,2-dihexadec-9-enoyl-sn-glycerol 3-phosphate [periplasm] | several | - | WP_026413787.1 or WP_084337530.1 | -
Phosphatidate transport via ABC system (n-C18:0, periplasm) | ATP [cytosol] + H2O [cytosol] + 1,2-dioctadecanoyl-sn-glycerol 3-phosphate [cytosol] → ADP [cytosol] + H+ [cytosol] + Phosphate [cytosol] + 1,2-dioctadecanoyl-sn-glycerol 3-phosphate [periplasm] | several | - | WP_026413787.1 or WP_084337530.1 | -
Phosphatidate transport via ABC system (n-C18:1, periplasm) | ATP [cytosol] + H2O [cytosol] + 1,2-dioctadec-11-enoyl-sn-glycerol 3-phosphate [cytosol] → ADP [cytosol] + H+ [cytosol] + Phosphate [cytosol] + 1,2-dioctadec-11-enoyl-sn-glycerol 3-phosphate [periplasm] | several | - | WP_026413787.1 or WP_084337530.1 | -
Phenylacetic acid transport via sodium symport MSF | Sodium [periplasm] + Phenylacetic acid [periplasm] ⇌ Sodium [cytosol] + Phenylacetic acid [cytosol] | several | - | - | -
Phosphatidylethanolamine transport via ABC system (n-C12:0, periplasm) | ATP [cytosol] + H2O [cytosol] + Phosphatidylethanolamine (didodecanoyl, n-C12:0) [cytosol] → ADP [cytosol] + H+ [cytosol] + Phosphate [cytosol] + Phosphatidylethanolamine (didodecanoyl, n-C12:0) [periplasm] | several | - | WP_026413787.1 or WP_034483294.1 or WP_084337530.1 | -
Phosphatidylethanolamine transport via ABC system (n-C14:0, periplasm) | ATP [cytosol] + H2O [cytosol] + Phosphatidylethanolamine (ditetradecanoyl, n-C14:0) [cytosol] → ADP [cytosol] + H+ [cytosol] + Phosphate [cytosol] + Phosphatidylethanolamine (ditetradecanoyl, n-C14:0) [periplasm] | several | - | WP_026413787.1 or WP_084337530.1 | -
Phosphatidylethanolamine transport via ABC system (n-C14:1, periplasm) | ATP [cytosol] + H2O [cytosol] + Phosphatidylethanolamine (ditetradec-7-enoyl, n-C14:1) [cytosol] → ADP [cytosol] + H+ [cytosol] + Phosphate [cytosol] + Phosphatidylethanolamine (ditetradec-7-enoyl, n-C14:1) [periplasm] | several | - | WP_026413787.1 or WP_084337530.1 | -
Phosphatidylethanolamine transport via ABC system (n-C16:0, periplasm) | ATP [cytosol] + H2O [cytosol] + Phosphatidylethanolamine (dihexadecanoyl, n-C16:0) [cytosol] → ADP [cytosol] + H+ [cytosol] + Phosphate [cytosol] + Phosphatidylethanolamine (dihexadecanoyl, n-C16:0) [periplasm] | several | - | WP_026413787.1 or WP_034483294.1 or WP_084337530.1 | -
Phosphatidylethanolamine transport via ABC system (n-C16:1, periplasm) | ATP [cytosol] + H2O [cytosol] + Phosphatidylethanolamine (dihexadec-9enoyl, n-C16:1) [cytosol] → ADP [cytosol] + H+ [cytosol] + Phosphate [cytosol] + Phosphatidylethanolamine (dihexadec-9enoyl, n-C16:1) [periplasm] | several | - | WP_026413787.1 or WP_034483294.1 or WP_084337530.1 | -
Phosphatidylethanolamine transport via ABC system (n-C18:0, periplasm) | ATP [cytosol] + H2O [cytosol] + Phosphatidylethanolamine (dioctadecanoyl, n-C18:0) [cytosol] → ADP [cytosol] + H+ [cytosol] + Phosphate [cytosol] + Phosphatidylethanolamine (dioctadecanoyl, n-C18:0) [periplasm] | several | - | WP_026413787.1 or WP_034483294.1 or WP_084337530.1 | -
Phosphatidylethanolamine transport via ABC system (n-C18:1, periplasm) | ATP [cytosol] + H2O [cytosol] + Phosphatidylethanolamine (dioctadec-11-enoyl, n-C18:1) [cytosol] → ADP [cytosol] + H+ [cytosol] + Phosphate [cytosol] + Phosphatidylethanolamine (dioctadec-11-enoyl, n-C18:1) [periplasm] | several | - | WP_026413787.1 or WP_034483294.1 or WP_084337530.1 | -
Phosphatidylglycerol transport via ABC system (n-C12:0, periplasm) | ATP [cytosol] + H2O [cytosol] + Phosphatidylglycerol (didodecanoyl, n-C12:0) [cytosol] → ADP [cytosol] + H+ [cytosol] + Phosphate [cytosol] + Phosphatidylglycerol (didodecanoyl, n-C12:0) [periplasm] | several | - | WP_026413787.1 or WP_084337530.1 | -
Phosphatidylglycerol transport via ABC system (n-C14:0, periplasm) | ATP [cytosol] + H2O [cytosol] + Phosphatidylglycerol (ditetradecanoyl, n-C14:0) [cytosol] → ADP [cytosol] + H+ [cytosol] + Phosphate [cytosol] + Phosphatidylglycerol (ditetradecanoyl, n-C14:0) [periplasm] | several | - | WP_026413787.1 or WP_084337530.1 | -
Phosphatidylglycerol transport via ABC system (n-C14:1, periplasm) | ATP [cytosol] + H2O [cytosol] + Phosphatidylglycerol (ditetradec-7-enoyl, n-C14:1) [cytosol] → ADP [cytosol] + H+ [cytosol] + Phosphate [cytosol] + Phosphatidylglycerol (ditetradec-7-enoyl, n-C14:1) [periplasm] | several | - | WP_026413787.1 or WP_084337530.1 | -
Phosphatidylglycerol transport via ABC system (n-C16:0, periplasm) | ATP [cytosol] + H2O [cytosol] + Phosphatidylglycerol (dihexadecanoyl, n-C16:0) [cytosol] → ADP [cytosol] + H+ [cytosol] + Phosphate [cytosol] + Phosphatidylglycerol (dihexadecanoyl, n-C16:0) [periplasm] | several | - | WP_026413787.1 or WP_084337530.1 | -
Phosphatidylglycerol transport via ABC system (n-C16:1, periplasm) | ATP [cytosol] + H2O [cytosol] + Phosphatidylglycerol (dihexadec-9-enoyl, n-C16:1) [cytosol] → ADP [cytosol] + H+ [cytosol] + Phosphate [cytosol] + Phosphatidylglycerol (dihexadec-9-enoyl, n-C16:1) [periplasm] | several | - | WP_026413787.1 or WP_084337530.1 | -
Phosphatidylglycerol transport via ABC system (n-C18:0, periplasm) | ATP [cytosol] + H2O [cytosol] + Phosphatidylglycerol (dioctadecanoyl, n-C18:0) [cytosol] → ADP [cytosol] + H+ [cytosol] + Phosphate [cytosol] + Phosphatidylglycerol (dioctadecanoyl, n-C18:0) [periplasm] | several | - | WP_026413787.1 or WP_084337530.1 | -
Phosphatidylglycerol transport via ABC system (n-C18:1, periplasm) | ATP [cytosol] + H2O [cytosol] + Phosphatidylglycerol (dioctadec-11-enoyl, n-C18:1) [cytosol] → ADP [cytosol] + H+ [cytosol] + Phosphate [cytosol] + Phosphatidylglycerol (dioctadec-11-enoyl, n-C18:1) [periplasm] | several | - | WP_026413787.1 or WP_084337530.1 | -
Phosphatidylglycerophosphate transport via ABC system (n-C12:0, periplasm) | ATP [cytosol] + H2O [cytosol] + Phosphatidylglycerophosphate (didodecanoyl, n-C12:0) [cytosol] → ADP [cytosol] + H+ [cytosol] + Phosphate [cytosol] + Phosphatidylglycerophosphate (didodecanoyl, n-C12:0) [periplasm] | several | - | WP_026413787.1 or WP_034483294.1 or WP_084337530.1 | -
Phosphatidylglycerophosphate transport via ABC system (n-C14:0, periplasm) | ATP [cytosol] + H2O [cytosol] + Phosphatidylglycerophosphate (ditetradecanoyl, n-C14:0) [cytosol] → ADP [cytosol] + H+ [cytosol] + Phosphate [cytosol] + Phosphatidylglycerophosphate (ditetradecanoyl, n-C14:0) [periplasm] | several | - | WP_026413787.1 or WP_084337530.1 | -
Phosphatidylglycerophosphate transport via ABC system (n-C16:0, periplasm) | ATP [cytosol] + H2O [cytosol] + Phosphatidylglycerophosphate (dihexadecanoyl, n-C16:0) [cytosol] → ADP [cytosol] + H+ [cytosol] + Phosphate [cytosol] + Phosphatidylglycerophosphate (dihexadecanoyl, n-C16:0) [periplasm] | several | - | WP_026413787.1 or WP_034483294.1 or WP_084337530.1 | -
Phosphatidylglycerophosphate transport via ABC system (n-C16:1, periplasm) | ATP [cytosol] + H2O [cytosol] + Phosphatidylglycerophosphate (dihexadec-9-enoyl, n-C16:1) [cytosol] → ADP [cytosol] + H+ [cytosol] + Phosphate [cytosol] + Phosphatidylglycerophosphate (dihexadec-9-enoyl, n-C16:1) [periplasm] | several | - | WP_026413787.1 or WP_034483294.1 or WP_084337530.1 | -
Phosphatidylglycerophosphate transport via ABC system (n-C18:0, periplasm) | ATP [cytosol] + H2O [cytosol] + Phosphatidylglycerophosphate (dioctadecanoyl, n-C18:0) [cytosol] → ADP [cytosol] + H+ [cytosol] + Phosphate [cytosol] + Phosphatidylglycerophosphate (dioctadecanoyl, n-C18:0) [periplasm] | several | - | WP_026413787.1 or WP_034483294.1 or WP_084337530.1 | -
Phosphatidylglycerophosphate transport via ABC system (n-C18:1, periplasm) | ATP [cytosol] + H2O [cytosol] + Phosphatidylglycerophosphate (dioctadec-11-enoyl, n-C18:1) [cytosol] → ADP [cytosol] + H+ [cytosol] + Phosphate [cytosol] + Phosphatidylglycerophosphate (dioctadec-11-enoyl, n-C18:1) [periplasm] | several | - | WP_026413787.1 or WP_034483294.1 or WP_084337530.1 | -
Protoheme transport via ABC system (periplasm) | ATP [cytosol] + H2O [cytosol] + Protoheme [cytosol] → ADP [cytosol] + H+ [cytosol] + Phosphate [cytosol] + Protoheme [periplasm] | several | 3.6.3.41 | - | -
Inorganic diphosphatase (one proton translocation) (periplasm) | H2O [cytosol] + Diphosphate [cytosol] → 2 Phosphate [cytosol] + H+ [periplasm] | several | 3.6.1.1 | WP_084337189.1 | -
H+/Propionate symporter (periplasm) | H+ [periplasm] + Propionate (n-C3:0) [periplasm] → H+ [cytosol] + Propionate (n-C3:0) [cytosol] | several | - | WP_084338256.1 | -
Na+/Propionate symporter (periplasm) | Sodium [periplasm] + Propionate (n-C3:0) [periplasm] → Sodium [cytosol] + Propionate (n-C3:0) [cytosol] | several | - | WP_084338256.1 | -
L-Prolinylglycine (Pro-Gly) transport via ABC system (periplasm) | ATP [cytosol] + H2O [cytosol] + L-Prolinylglycine [periplasm] → ADP [cytosol] + H+ [cytosol] + Phosphate [cytosol] + L-Prolinylglycine [cytosol] | several | - | (WP_026410749.1 and WP_026412991.1 and WP_026415080.1 and WP_051466766.1 and WP_051468553.1) or (WP_026412991.1 and WP_026413003.1 and WP_026413005.1 and WP_026416436.1 and WP_034483919.1) or (WP_026412991.1 and WP_026413003.1 and WP_026415078.1 and WP_026415080.1 and WP_051468553.1) | -
Putrescine transport via ABC system (periplasm) | ATP [cytosol] + H2O [cytosol] + Putrescine [periplasm] → ADP [cytosol] + H+ [cytosol] + Phosphate [cytosol] + Putrescine [cytosol] | several | 3.6.3.31 | WP_026411392.1 | -
P XYLtpp | P-methyltoluene [periplasm] ⇌ P-methyltoluene [cytosol] | several | - | - | -
Pyruvate transport via sodium symport | Sodium [periplasm] + Pyruvate [periplasm] → Sodium [cytosol] + Pyruvate [cytosol] | several | - | WP_084338256.1 | -
D-ribose transport via ABC system (periplasm) | ATP [cytosol] + H2O [cytosol] + D-Ribose [periplasm] → ADP [cytosol] + H+ [cytosol] + Phosphate [cytosol] + D-Ribose [cytosol] | several | 3.6.3.17 | WP_026412896.1 | -
Salmochelin S4 transport via ABC system periplasm | ATP [cytosol] + H2O [cytosol] + Salmochelin-S4 [cytosol] → ADP [cytosol] + H+ [cytosol] + Phosphate [cytosol] + Salmochelin-S4 [periplasm] | several | - | WP_034483294.1 | -
Salicin transport via PEPPyr  periplasm | Phosphoenolpyruvate [cytosol] + Salicin [periplasm] → Pyruvate [cytosol] + Salicin 6-phosphate [cytosol] | several | - | - | -
Shikimate transport in via proton symport (periplasm) | H+ [periplasm] + Shikimate [periplasm] → H+ [cytosol] + Shikimate [cytosol] | several | - | WP_051467320.1 | -
D Tartrate facilitated transport periplasm | D-tartrate [periplasm] ⇌ D-tartrate [cytosol] | several | - | - | -
Taurine transport via ABC system (periplasm) | ATP [cytosol] + H2O [cytosol] + Taurine [periplasm] → ADP [cytosol] + H+ [cytosol] + Phosphate [cytosol] + Taurine [cytosol] | several | 3.6.3.36 | WP_026411115.1 and WP_026413510.1 and WP_051467862.1 | -
L-threonine efflux transport via proton antiport (periplasm) | L-Threonine [cytosol] + H+ [periplasm] → H+ [cytosol] + L-Threonine [periplasm] | several | - | WP_034482690.1 | -
Toluene transport via diffusion | Toluene [periplasm] ⇌ Toluene [cytosol] | several | - | - | -
UHBZ1t LPAREN pp RPAREN | H+ [periplasm] + 4-Hydroxybenzoate [periplasm] ⇌ 4-Hydroxybenzoate [cytosol] + H+ [cytosol] | several | - | WP_051466665.1 | -
Uracil transport in via proton symport (periplasm) | H+ [periplasm] + Uracil [periplasm] → H+ [cytosol] + Uracil [cytosol] | several | - | WP_026411589.1 | -
Urea transport via facilitate diffusion (periplasm) | Urea [periplasm] ⇌ Urea [cytosol] | several | - | WP_026416636.1 | -
Vanillateproton symport transport | H+ [periplasm] + Vanillate [periplasm] ⇌ H+ [cytosol] + Vanillate [cytosol] | several | - | WP_051466723.1 | -
Vanillinproton symport transport | H+ [periplasm] + Vanillin [periplasm] ⇌ H+ [cytosol] + Vanillin [cytosol] | several | - | WP_051466723.1 | -
L-xylulose transport in via proton symport (periplasm) | H+ [periplasm] + L-Xylulose [periplasm] → H+ [cytosol] + L-Xylulose [cytosol] | several | - | - | -
L-arabinose transport via proton symport (periplasm) | L-Arabinose [periplasm] + H+ [periplasm] ⇌ L-Arabinose [cytosol] + H+ [cytosol] | several | - | WP_026413608.1 or WP_064744324.1 | -
L-arabinose transport via proton antiport (periplasm) | L-Arabinose [cytosol] + H+ [periplasm] → H+ [cytosol] + L-Arabinose [periplasm] | several | - | WP_026414975.1 or WP_084338297.1 | -
Arsenate reversible transport via symport (periplasm) | H+ [periplasm] + Arsenate [periplasm] ⇌ Arsenate [cytosol] + H+ [cytosol] | several | - | WP_084339092.1 | -
Arsenate transporter via sodium antiport (periplasm) | Arsenate [cytosol] + Sodium [periplasm] → Sodium [cytosol] + Arsenate [periplasm] | several | - | WP_026411373.1 | -
L-cysteine uptake via ABC system (periplasm) | ATP [cytosol] + H2O [cytosol] + L-Cysteine [periplasm] → ADP [cytosol] + L-Cysteine [cytosol] + H+ [cytosol] + Phosphate [cytosol] | several | 3.6.3.21 | WP_026413156.1 and WP_026413157.1 and WP_034483364.1 | -
L-cysteine export via facilitated transport | L-Cysteine [cytosol] → L-Cysteine [periplasm] | several | - | WP_026414207.1 | -
D-arabinose transport via proton symport (periplasm) | H+ [periplasm] + D Arabinose [periplasm] → H+ [cytosol] + D Arabinose [cytosol] | several | - | WP_026413608.1 or WP_064744324.1 | -
D-arabinose transport via proton antiport (periplasm) | H+ [periplasm] + D Arabinose [cytosol] → H+ [cytosol] + D Arabinose [periplasm] | several | - | WP_026414591.1 or WP_026414975.1 or WP_084338297.1 | -
Iron (II) transport via ABC system (GTP) (periplasm) | GTP [cytosol] + H2O [cytosol] + Fe2+ [periplasm] → Fe2+ [cytosol] + GDP [cytosol] + H+ [cytosol] + Phosphate [cytosol] | several | - | WP_034488474.1 | -
Iron(II) transport out via antiport (periplasm) | Fe2+ [cytosol] + H+ [periplasm] + Potassium [periplasm] → H+ [cytosol] + Potassium [cytosol] + Fe2+ [periplasm] | several | - | - | -
L-lysine transport via ABC system (periplasm) | ATP [cytosol] + H2O [cytosol] + L-Lysine [periplasm] → ADP [cytosol] + H+ [cytosol] + L-Lysine [cytosol] + Phosphate [cytosol] | several | 3.6.3.21 | WP_026413777.1 and WP_034483364.1 | -
L-lysine transport out via proton antiport (cytoplasm to periplasm) | L-Lysine [cytosol] + H+ [periplasm] → H+ [cytosol] + L-Lysine [periplasm] | several | - | WP_026410954.1 | -
Melibiose transport in via symport (periplasm) | H+ [periplasm] + Melibiose [periplasm] → H+ [cytosol] + Melibiose [cytosol] | several | - | WP_026413088.1 or WP_084337647.1 | -
Melibiose transport in via antiport (periplasm) | Melibiose [cytosol] + H+ [periplasm] → H+ [cytosol] + Melibiose [periplasm] | several | - | WP_026414975.1 or WP_084338297.1 | -

Genes: WP_084338256.1, WP_026411847.1, WP_051468082.1, WP_084337076.1, WP_026411775.1, WP_026416709.1, WP_026410747.1, WP_026410749.1, WP_026412994.1, WP_051466766.1, WP_051467161.1, WP_051467725.1, WP_026411402.1, WP_026412991.1, WP_026415080.1, WP_051468553.1, WP_026413003.1, WP_026413005.1, WP_026416436.1, WP_034483919.1, WP_026415078.1, WP_026412832.1, WP_026413608.1, WP_064744324.1, WP_026414975.1, WP_084338297.1, WP_026413777.1, WP_034483364.1, WP_051466545.1, WP_051466796.1, WP_084338927.1, WP_026411373.1, WP_084339092.1, WP_034488141.1, WP_084338380.1, WP_026410992.1, WP_084336952.1, WP_084337092.1, WP_026413156.1, WP_026413157.1, WP_026414207.1, WP_026414591.1, WP_034488474.1, WP_034483294.1, WP_026415104.1, WP_084338354.1, WP_026413297.1, WP_034485776.1, WP_084337817.1, WP_084337847.1, WP_026412165.1, WP_051468306.1, WP_051466560.1, WP_026416636.1, WP_026410751.1, WP_026411885.1, WP_026412995.1, WP_026413002.1, WP_051467370.1, WP_084338336.1, WP_026410954.1, WP_026413088.1, WP_084337647.1, WP_026411115.1, WP_026413510.1, WP_051467862.1, WP_034482690.1, WP_026413787.1, WP_084337530.1, WP_084337189.1, WP_026411392.1, WP_026412896.1, WP_051467320.1, WP_051466665.1, WP_026411589.1, WP_051466723.1

Subsystem: Transport, Inner Membrane